Alanine and Aspartate Metabolism in Nocardia rhamnosiphila NBRC 108938 NRRL B 24637
Subsystem of EMBL GEMs Nocardia rhamnosiphila NBRC 108938 NRRL B 24637, a genome-scale metabolic model of Nocardia rhamnosiphila NBRC 108938 NRRL B 24637. It holds 6 reactions and 11 genes.
The model file names no subsystems; reactions are grouped by the subsystem or pathway that their identifiers have in BiGG, VMH, KEGG or MetaCyc, so a group may be only a fragment of its pathway.

- L-Alanine ⇌ D-Alanine in the cytosol. Alanine racemase (EC 5.1.1.1), encoded by alr [WP_036514253_1].
- 2-Oxoglutarate + L-Alanine ⇌ L-Glutamate + Pyruvate in the cytosol. L-alanine transaminase (EC 2.6.1.2), encoded by dapC [WP_030522083_1] or yczR [WP_030524784_1].
- 2-Oxoglutarate + L-Aspartate ⇌ L-Glutamate + Oxaloacetate in the cytosol. Aspartate transaminase (EC 2.6.1.1), encoded by dapC [WP_030522083_1] or NRH01S_RS29650 [WP_030522509_1] or WP_030522879.1 or yczR [WP_030524784_1] or NRH01S_RS26265 [WP_030524829_1].
- L-Aspartate + ATP + L-Glutamine + H2O → AMP + L-Asparagine + L-Glutamate + H+ + Diphosphate in the cytosol. Asparagine synthase (glutamine-hydrolysing) (EC 6.3.5.4), encoded by NRH01S_RS24235 [WP_030522197_1] or asnB [WP_030523896_1].
- L-Aspartate + H2O + O2 → Hydrogen peroxide + Ammonium + Oxaloacetate in the cytosol. L-aspartate oxidase (EC 1.4.3.2), encoded by NRH01S_RS30665 [WP_030525302_1] or NRH01S_RS12485 [WP_036515232_1].
- L-Aspartate → Fumarate + Ammonium in the cytosol. L-aspartase (EC 4.3.1.1), encoded by NRH01S_RS00905 [WP_030520408_1].